Homologous recombination - Petroclostridium sp. X23
KEGG pathway petr03440
Organism: Petroclostridium sp. X23 (Prokaryotes > Bacteria > Clostridia > Petroclostridium)
Projected from a reference pathway through KEGG orthologs, so not all of it need apply to this organism.
Class: Genetic Information Processing > Replication and repair

Homologous recombination (HR) is essential for the accurate repair of DNA double-strand breaks (DSBs), potentially lethal lesions. HR takes place in the late S-G2 phase of the cell cycle and involves the generation of a single-stranded region of DNA, followed by strand invasion, formation of a Holliday junction, DNA synthesis using the intact strand as a template, branch migration and resolution. It is investigated that RecA/Rad51 family proteins play a central role. The breast cancer susceptibility protein Brca2 and the RecQ helicase BLM (Bloom syndrome mutated) are tumor suppressors that maintain genome integrity, at least in part, through HR.

## Genes
  recJ (QKW49_25300): single-stranded-DNA-specific exonuclease RecJ [K07462; EC 3.1.-.-]
  ssb (QKW49_17165): single-stranded DNA-binding protein [K03111]
  ssb (QKW49_25660): single-stranded DNA-binding protein [K03111]
  recF (QKW49_15540): DNA replication/repair protein RecF [K03629]
  recO (QKW49_02085): DNA repair protein RecO [K03584]
  recR (QKW49_14800): recombination mediator RecR [K06187]
  recA (QKW49_01110): recombinase RecA [K03553]
  polA (QKW49_04070): DNA polymerase I [K02335; EC 2.7.7.7]
  ruvA (QKW49_05520): Holliday junction branch migration protein RuvA [K03550]
  ruvB (QKW49_05515): Holliday junction branch migration DNA helicase RuvB [K03551; EC 5.6.2.4]
  ruvC (QKW49_05525): crossover junction endodeoxyribonuclease RuvC [K01159; EC 3.1.21.10]
  recG (QKW49_03825): ATP-dependent DNA helicase RecG [K03655; EC 5.6.2.4]
  QKW49_08230: helix-turn-helix domain-containing protein [K03655; EC 5.6.2.4]
  QKW49_12850: ATP-dependent RecD-like DNA helicase [K03581; EC 3.1.11.5]
  QKW49_23675: ATP-dependent RecD-like DNA helicase [K03581; EC 3.1.11.5]
  QKW49_07055: DNA polymerase III subunit alpha [K02337; EC 2.7.7.7]
  QKW49_24820: PolC-type DNA polymerase III [K03763; EC 2.7.7.7]
  dnaN (QKW49_15550): DNA polymerase III subunit beta [K02338; EC 2.7.7.7]
  dnaX (QKW49_14810): DNA polymerase III subunit gamma/tau [K02343; EC 2.7.7.7]
  holA (QKW49_06845): DNA polymerase III subunit delta [K02340; EC 2.7.7.7]
  holB (QKW49_14610): DNA polymerase III subunit delta' [K02341; EC 2.7.7.7]
  priA (QKW49_03900): primosomal protein N' [K04066; EC 5.6.2.4]
